Proline degradation in Simkania negevensis Z

Genome GCF_000237205.1 (Chlamydiota); 2 of 2 orthologous groups present.

- AdhE, Succinate-semialdehyde dehydrogenase (COG1012; EC 1.2.1.16): SNE_RS01855 (WP_013942597.1, 465 aa), SNE_RS09765 (WP_013944253.1, 487 aa), SNE_RS11440 (WP_013944605.1, 1206 aa)
  (1) succinate semialdehyde + NADP(+) + H2O = succinate + NADPH + 2 H(+). (2) succinate semialdehyde + NAD(+) + H2O = succinate + NADH + 2 H(+)
- PutA, Proline dehydrogenase (COG0506; EC 1.5.5.2): SNE_RS11440 (WP_013944605.1, 1206 aa)
  L-proline + a quinone = (S)-1-pyrroline-5-carboxylate + a quinol + H(+)
